Pathway: Herpes simplex virus 1 infection - Anomalospiza imberbis (cuckoo-finch)
KEGG pathway aib05168
Organism: Anomalospiza imberbis (cuckoo-finch) (Eukaryotes > Animals > Birds > Passeriformes)
Genes are placed on KEGG's reference pathway by orthology. The organism may not use every step.
Only part of this genome's gene assignments is listed here.
Class: Human Diseases > Infectious disease: viral

Interactions and regulation (reference wiring, genes placed by orthology)
* TRAF2/TRAF5 acts indirectly on CHUK/IKBKB/IKBKG (phosphorylation).
* CHUK/IKBKB/IKBKG phosphorylates NFKBIA.
* The complex of ITGA5 + ITGB3 activates SRC.
* SRC activates SYK.
* SYK activates CARD9.
* TLR2 activates MYD88.
* MYD88 activates the complex of IRAK4 + TRAF6.
* The complex of IRAK4 + TRAF6 activates CHUK and the complex of TAB1/TAB2 + MAP3K7.
* The complex of TAB1/TAB2 + MAP3K7 activates CHUK/IKBKB/IKBKG.
* NFKB1/RELA induces expression of 137469067 [BIRC2_3], NFKB1 and RELA.
* TLR3 activates TICAM1.
* TICAM1 activates the complex of IRAK4 + TRAF6.
* NFKB1/RELA induces expression of 137463233 [IL1B], 137485533 [CCL5], IL6 and IL12B/137473245 [IL12B].
* RIGI activates MAVS.
* MAVS activates the complex of IRAK4 + TRAF6 and TRAF3.
* TRAF3 activates TBK1.
* IFIH1 activates MAVS.
* PPP1CB/PPP1CA/PPP1CC inhibits EIF2S1 by dephosphorylation.
* IFNG activates IFNGR1/IFNGR2.
* IFNGR1/IFNGR2 binds JAK1/JAK2.
* JAK1/JAK2 activates STAT1 by phosphorylation.
* IFNAR2 binds JAK1.
* JAK1 activates STAT1 by phosphorylation.
* SOCS3 inhibits JAK1.
* SRPK1 activates SRSF1 group (SRSF1, SRSF3, SRSF4, SRSF5, SRSF6, 137475666 [SRSF4_5_6]) by phosphorylation.
* PIK3CD group (PIK3CD, PIK3CA, PIK3CB, PIK3R2, PIK3R1, PIK3R3) activates Phosphatidylinositol-3,4,5-trisphosphate.
* Phosphatidylinositol-3,4,5-trisphosphate activates AKT3/AKT1.
* AKT3/AKT1 inhibits the complex of TSC1 + TSC2.
* The complex of TSC1 + TSC2 inhibits RHEB.
* RHEB activates MTOR.
* MTOR inhibits EIF4EBP1.
* TNFRSF1A indirectly activates TRADD.
* TRADD activates FADD.
* BCL2 inhibits BAK1.
* BAK1 activates CYCS.
* CYCS activates CASP9.
* CASP9 activates CASP3.
* APAF1 activates CASP9.

Genes
* PIK3CD (137461767): phosphatidylinositol-4,5-bisphosphate 3-kinase catalytic subunit alpha/beta/delta [K00922; EC 2.7.1.153]
* PIK3CA (137479776): phosphatidylinositol-4,5-bisphosphate 3-kinase catalytic subunit alpha/beta/delta [K00922; EC 2.7.1.153]
* PIK3CB (137480242): phosphatidylinositol-4,5-bisphosphate 3-kinase catalytic subunit alpha/beta/delta [K00922; EC 2.7.1.153]
* APAF1 (137474782): apoptotic protease-activating factor [K02084]
* BCL2 (137478259): apoptosis regulator Bcl-2 [K02161]
* CASP3 (137472156): caspase 3 [K02187; EC 3.4.22.56]
* FADD (137476147): FAS-associated death domain protein [K02373]
* NFKB1 (137472414): nuclear factor NF-kappa-B p105 subunit [K02580]
* PIK3R2 (137463108): phosphoinositide-3-kinase regulatory subunit alpha/beta/delta [K02649]
* PIK3R1 (137464681): phosphoinositide-3-kinase regulatory subunit alpha/beta/delta [K02649]
* PIK3R3 (137478635): phosphoinositide-3-kinase regulatory subunit alpha/beta/delta [K02649]
* TNFRSF1A (137469309): tumor necrosis factor receptor superfamily member 1A [K03158]
* TRADD (137481242): tumor necrosis factor receptor type 1-associated DEATH domain protein [K03171]
* TRAF2 (137486393): TNF receptor-associated factor 2 [K03173; EC 2.3.2.27]
* TRAF3 (137475249): TNF receptor-associated factor 3 [K03174]
* TRAF6 (137475901): TNF receptor-associated factor 6 [K03175; EC 2.3.2.27]
* EIF2S1 (137475644): translation initiation factor 2 subunit 1 [K03237]
* EIF2B5 (137479847): translation initiation factor eIF-2B subunit epsilon [K03240]
* EIF2B3 (137478622): translation initiation factor eIF-2B subunit gamma [K03241]
* EIF2B2 (137475480): translation initiation factor eIF-2B subunit beta [K03754]
* 137465675: complement component 3 [K03990]
* FASLG (137478951): tumor necrosis factor ligand superfamily member 6 [K04389]
* CASP9 (137461668): caspase 9 [K04399; EC 3.4.22.62]
* TAB1 (137474579): TAK1-binding protein 1 [K04403]
* TAB2 (137470994): TAK1-binding protein 2 [K04404]
* MAP3K7 (137470566): mitogen-activated protein kinase kinase kinase 7 [K04427; EC 2.7.11.25]
* JAK2 (137464643): Janus kinase 2 [K04447; EC 2.7.10.2]
* AKT3 (137471252): RAC serine/threonine-protein kinase [K04456; EC 2.7.11.1]
* AKT1 (137475210): RAC serine/threonine-protein kinase [K04456; EC 2.7.11.1]
* CHUK (137477781): inhibitor of nuclear factor kappa-B kinase subunit alpha [K04467; EC 2.7.11.10]
* 137463233: interleukin 1 beta [K04519]
* BCL2L1 (137484143): Bcl-2-like 1 (apoptosis regulator Bcl-X) [K04570]
* IFNG (137474984): interferon gamma [K04687]
* SOCS3 (137485385): suppressor of cytokine signaling 3 [K04696]
* MYD88 (137464191): myeloid differentiation primary response protein MyD88 [K04729]
* IRAK4 (137473917): interleukin-1 receptor-associated kinase 4 [K04733; EC 2.7.11.1]
* NFKBIA (137475537): NF-kappa-B inhibitor alpha [K04734]
* RELA (137467128): transcription factor p65 [K04735]
* IFNAR2 (137468103): interferon receptor 2 [K05131]
* IFNGR1 (137470970): interferon gamma receptor 1 [K05132]
* IFNGR2 (137468066): interferon gamma receptor 2 [K05133]
* TLR3 (137472135): toll-like receptor 3 [K05401]
* IL6 (137484853): interleukin 6 [K05405]
* TBK1 (137473962): TANK-binding kinase 1 [K05410; EC 2.7.11.10]
* 137473245: interleukin 12B [K05425]
* IL12B (137482836): interleukin 12B [K05425]
* SRC (137484023): tyrosine-protein kinase Src [K05704; EC 2.7.10.2]
* TICAM1 (137463124): toll-like receptor adapter molecule 1 [K05842]
* SYK (137465424): spleen tyrosine kinase [K05855; EC 2.7.10.2]
* NECTIN1 (137462063): poliovirus receptor-related protein 1 [K06081]
* PPP1CB (137471309): serine/threonine-protein phosphatase PP1 catalytic subunit [K06269; EC 3.1.3.16]
* PPP1CA (137476212): serine/threonine-protein phosphatase PP1 catalytic subunit [K06269; EC 3.1.3.16]
* PPP1CC (137484575): serine/threonine-protein phosphatase PP1 catalytic subunit [K06269; EC 3.1.3.16]
* ITGA5 (137486612): integrin alpha 5 [K06484]
* ITGB3 (137486886): integrin beta 3 [K06493]
* CD74 (137483110): CD74 antigen [K06505]
* MTOR (137461698): serine/threonine-protein kinase mTOR [K07203; EC 2.7.11.1]
* EIF4EBP1 (137463462): eukaryotic translation initiation factor 4E binding protein 1 [K07205]
* TSC1 (137486147): tuberous sclerosis 1 [K07206]
* TSC2 (137483876): tuberous sclerosis 2 [K07207]
* RHEB (137463757): Ras homolog enriched in brain [K07208]
* IKBKB (137463396): inhibitor of nuclear factor kappa-B kinase subunit beta [K07209; EC 2.7.11.10]
* IKBKG (137466514): inhibitor of nuclear factor kappa-B kinase subunit gamma [K07210]
* PTPN11 (137484603): tyrosine-protein phosphatase non-receptor type 11 [K07293; EC 3.1.3.48]
* B2M (137482093): beta-2-microglobulin [K08055]
* PDIA3 (137481606): protein disulfide-isomerase A3 [K08056; EC 5.3.4.1]
* CALR (137467348): calreticulin [K08057]
* CYCS (137484617): cytochrome c [K08738]
* POU2F3 (137462141): POU domain transcription factor, class 2 [K09364]
* POU2F1 (137468648): POU domain transcription factor, class 2 [K09364]
* TRAF5 (137471424): TNF receptor-associated factor 5 [K09849]
* TLR2 (137472279): toll-like receptor 2 [K10159]
* JAK1 (137478887): Janus kinase 1 [K11217; EC 2.7.10.2]
* STAT1 (137477379): signal transducer and activator of transcription 1 [K11220]
* 137485533: C-C motif chemokine 5 [K12499]
* RIGI (137464565): ATP-dependent RNA helicase DDX58 [K12646; EC 5.6.2.6]
* IFIH1 (137477070): interferon-induced helicase C domain-containing protein 1 [K12647; EC 5.6.2.6]
* MAVS (137473219): mitochondrial antiviral-signaling protein [K12648]
* CARD9 (137486090): caspase recruitment domain-containing protein 9 [K12794]
* ALYREF (137485369): THO complex subunit 4 [K12881]
* SRSF1 (137485935): serine/arginine-rich splicing factor 1 [K12890]
* SRSF3 (137462748): serine/arginine-rich splicing factor 3 [K12892]
* SRSF4 (137462255): serine/arginine-rich splicing factor 4/5/6 [K12893]
* 137475666: serine/arginine-rich splicing factor 4/5/6 [K12893]
* SRSF5 (137475688): serine/arginine-rich splicing factor 4/5/6 [K12893]
* SRSF6 (137484381): serine/arginine-rich splicing factor 4/5/6 [K12893]
* BAK1 (137462547): Bcl-2 homologous antagonist/killer [K14021]
* SRPK1 (137462645): serine/threonine-protein kinase SRPK1 [K15409; EC 2.7.11.1]
* 137469067: baculoviral IAP repeat-containing protein 2/3 [K16060]
